Reactions with no subsystem in unclassified Clostridiales 2 (metagenomic species pangenome msp_1855) (part 1 of 2)
Subsystem of Gut microbiome atlas model msp_1855, a genome-scale metabolic model of unclassified Clostridiales 2 (metagenomic species pangenome msp_1855). It holds 316 reactions.

reaction | equation | compartment | EC | gene rule | PMID
rxn00106: Triphosphate phosphohydrolase | Phosphate + PPi → H2O + Triphosphate | cytosol | 3.6.1.25, 3.6.1.1 | - | -
rxn10052: adenylate kinase (Inorganic triphosphate) | AMP + H+ + Triphosphate ⇌ ADP + PPi | cytosol | 2.7.4.3 | - | -
rxn00137: Adenosine 3',5'-bisphosphate 3'(2')-phosphohydrolase | H2O + Adenosine 3-5-bisphosphate → Phosphate + AMP + H+ | cytosol | 3.1.3.7 | - | -
rxn00231: Acetamide amidohydrolase | H2O + Acetamide → NH3 + Acetate | cytosol | 3.5.1.4 | - | -
rxn00547: ATP:D-fructose 6-phosphotransferase | ATP + D-Fructose → ADP + D-fructose-6-phosphate | cytosol | 2.7.1.1, 2.7.1.4 | - | -
rxn00551: Pyrophosphate:D-fructose-6-phosphate 1-phosphotransferase | PPi + D-fructose-6-phosphate → Phosphate + H+ + D-fructose-1,6-bisphosphate | cytosol | 2.7.1.90 | - | -
rxn00554: CTP:D-fructose-6-phosphate 1-phosphotransferase | CTP + D-fructose-6-phosphate → CDP + D-fructose-1,6-bisphosphate | cytosol | 2.7.1.11 | - | -
rxn00411: CTP:pyruvate O2-phosphotransferase | Phosphoenolpyruvate + CDP → Pyruvate + CTP | cytosol | 2.7.1.40 | - | -
rxn00950: Cystathionine L-homocysteine-lyase (deaminating) | H2O + Cystathionine ⇌ NH3 + Pyruvate + Homocysteine | cytosol | 4.4.1.8 | - | -
rxn05938 | CoA + Pyruvate + Oxidizedferredoxin → CO2 + Acetyl-CoA + H+ + Reducedferredoxin | cytosol | 1.2.7.1 | - | -
rxn06673: Acetyl-CoA:carbon-dioxide ligase (ADP-forming) | Acetyl-CoA + Carboxybiotin-carboxyl-carrier protein → Malonyl-CoA + Holo-[carboxylase] | cytosol | 6.4.1.2 | - | -
Biomass_Bacteria | 54.613 H2O + 59.98 ATP + 0.001787 NAD + 4.5e-05 NADH + 0.000335 NADPH + 0.000112 NADP + 0.000168 CoA + 0.01128 NH3 + 0.000223 FAD + 0.000223 Pyridoxal phosphate + 0.000223 S-Adenosyl-L-methionine + 0.000279 Acetyl-CoA + 0.2557 L-Glutamate + 0.000223 Heme + 0.003008 Mn2+ + 0.5953 Glycine + 0.003008 Zn2+ + 0.4991 L-Alanine + 0.2091 GTP + 0.3334 L-Lysine + 0.2342 L-Aspartate + 0.000223 GSH + 0.00376 Sulfate + 0.2874 L-Arginine + 0.1298 CTP + 0.2557 L-Glutamine + 0.2097 L-Serine + 0.000223 TPP + 0.003008 Cu2+ + 0.1493 L-Methionine + 0.1401 UTP + 0.004512 Ca2+ + 0.05523 L-Tryptophan + 0.18 L-Phenylalanine + 0.134 L-Tyrosine + 3.1e-05 Malonyl-CoA + 9.8e-05 Succinyl-CoA + 0.08899 L-Cysteine + 0.000223 Tetrahydrofolate + 0.004512 Cl- + 0.4378 L-Leucine + 0.02481 dATP + 0.03327 Putrescine + 0.0921 L-Histidine + 0.000223 5-10-Methylenetetrahydrofolate + 0.2148 L-Proline + 0.2342 L-Asparagine + 0.003008 Co2+ + 0.4119 L-Valine + 0.2465 L-Threonine + 0.000223 10-Formyltetrahydrofolate + 0.000223 Chorismate + 0.000223 Riboflavin + 0.02561 dGTP + 0.007519 Mg + 0.006744 Spermidine + 0.2823 L-Isoleucine + 0.000223 5-Methyltetrahydrofolate + 0.02561 dCTP + 0.02481 TTP + 0.000223 Siroheme + 5.5e-05 Bactoprenyl diphosphate + 0.006767 Fe2+ + 0.006767 fe3 + 0.001345 two linked disacharide tripeptide murein units (uncrosslinked, middle of chain) + 0.000605 two disacharide linked murein units, tripeptide crosslinked tetrapeptide (A2pm->D-ala) (middle of chain) + 0.005381 two linked disacharide tetrapeptide murein units (uncrosslinked, middle of chain) + 0.005448 two disacharide linked murein units, tetrapeptide corsslinked tetrapeptide (A2pm->D-ala) (middle of chain) + 0.000673 three disacharide linked murein units (tetrapeptide crosslinked tetrapeptide (A2pm->D-ala) & tetrapeptide corsslinked tetrapeptide (A2pm->D-ala)) (middle of chain) → 59.81 ADP + 58.8062 Phosphate + 0.7498 PPi + 59.81 H+ + Biomass | cytosol | - | - | -
rxn06672: biotin-carboxyl-carrier-protein:carbon-dioxide ligase (ADP-forming) | ATP + H2CO3 + Holo-[carboxylase] ⇌ ADP + Phosphate + H+ + Carboxybiotin-carboxyl-carrier protein | cytosol | 6.3.4.14 | - | -
rxn11984: Acetyl-CoA:histone acetyltransferase | Acetyl-CoA + Histone-L-lysine → CoA + Acetylhistone | cytosol | 2.3.1.48 | - | -
rxn14279: acetyl-CoA:phosphinothricin N-acetyltransferase | Acetyl-CoA + Phosphinothricin ⇌ CoA + N-Acetylphinothricin | cytosol | 2.3.1.183 | - | -
rxn05939: 2-oxoglutarate synthase (rev) | CO2 + H+ + Succinyl-CoA + Reducedferredoxin ⇌ CoA + 2-Oxoglutarate + Oxidizedferredoxin | cytosol | 1.2.7.3 | - | -
rxn11943: D-Lysine:2-oxoglutarate aminotransferase | 2-Oxoglutarate + D-Lysine ⇌ L-Glutamate + 2-Oxo-6-aminocaproate | cytosol | 2.6.1.21 | - | -
rxn01210: 10-Formyltetrahydrofolate:L-glutamate ligase (ADP-forming) | ATP + L-Glutamate + 10-Formyltetrahydrofolate → ADP + Phosphate + H+ + 10-Formyl-THF-L-glutamate | cytosol | 6.3.2.12, 6.3.2.17 | - | -
rxn06882: 10-Formyltetrahydrofolyl L-glutamate:L-glutamate gamma-ligase | ATP + L-Glutamate + 10-Formyl-THF-L-glutamate → ADP + Phosphate + H+ + 10-Formyl-THF-polyglutamate | cytosol | 6.3.2.17 | - | -
rxn05940: 2-oxobutanoate:ferredoxin 2-oxidoreductase (CoA-propionylating) | CoA + 2-Oxobutyrate + Oxidizedferredoxin ⇌ CO2 + H+ + Propionyl-CoA + Reducedferredoxin | cytosol | 1.2.7.1, 1.2.7.2 | - | -
rxn10951: PDH2 | CoA + Pyruvate + FMN + H+ → CO2 + Acetyl-CoA + FMNH2 | cytosol | 1.2.7.1 | - | -
rxn11007: TMDSf | 5-10-Methylenetetrahydrofolate + dUMP + FMNH2 ⇌ FMN + Tetrahydrofolate + dTMP | cytosol | 2.1.1.45 | - | -
rxn13147: Hypothetical enzyme | H2O + Pyruvate + Glyceraldehyde3-phosphate → Phosphate + CO2 + 1-Deoxy-D-xylulose | cytosol | - | - | -
rxn10816: thiazole synthesis from xylulose | L-Tyrosine + L-Cysteine + 1-Deoxy-D-xylulose → H2O + CO2 + NH3 + Pyruvate + 2 H+ + 4-Methyl-5--2-hydroxyethyl-thiazole + 4-Hydroxy-benzylalcohol | cytosol | - | - | -
rxn90004 | Pyruvate + dCTP ⇌ Phosphoenolpyruvate + dCDP | cytosol | 2.7.1.40 | - | -
rxn00460: UTP:pyruvate O2-phosphotransferase | UDP + Phosphoenolpyruvate → Pyruvate + UTP | cytosol | 2.7.1.40 | - | -
rxn90005 | Pyruvate + TTP ⇌ Phosphoenolpyruvate + dTDP | cytosol | 2.7.1.40 | - | -
rxn00517: ITP:pyruvate O2-phosphotransferase | Phosphoenolpyruvate + IDP → Pyruvate + ITP | cytosol | 2.7.1.40 | - | -
rxn00557: ITP:D-fructose-6-phosphate 1-phosphotransferase | ITP + D-fructose-6-phosphate → IDP + D-fructose-1,6-bisphosphate | cytosol | 2.7.1.11 | - | -
rxn08067: adentylate kinase (ITP) | AMP + ITP ⇌ ADP + IDP | cytosol | 2.7.4.3 | - | -
rxn01348: ITP:Sedoheptulose 7-phosphate 1-phosphotransferase | ITP + Sedoheptulose7-phosphate → IDP + Sedoheptulose 1,7-bisphosphate | cytosol | 2.7.1.11 | - | -
rxn00556: UTP:D-fructose-6-phosphate 1-phosphotransferase | UTP + D-fructose-6-phosphate → UDP + D-fructose-1,6-bisphosphate | cytosol | 2.7.1.11 | - | -
rxn01347: UTP:Sedoheptulose 7-phosphate 1-phosphotransferase | UTP + Sedoheptulose7-phosphate → UDP + Sedoheptulose 1,7-bisphosphate | cytosol | 2.7.1.11 | - | -
rxn09486: UDP-N-acetylglucosamine diphosphorylase | UTP + N-Acetyl-D-glucosamine1-phosphate ⇌ PPi + UDP-N-acetyl-D-galactosamine | cytosol | 2.7.7.23 | - | -
rxn09340: UDP-N-acetyl-D-galactosamine pyrophosphohydrolase (periplasm) | H2O + UDP-N-acetyl-D-galactosamine → UMP + N-Acetyl-D-galactosamine 1-phosphate | cytosol | 3.6.1.45 | - | -
rxn03902: UDPMurAc(oyl-L-Ala-D-gamma-Glu-L-Lys-D-Ala-D-Ala):undecaprenyl- | Undecaprenylphosphate + UDP-N-acetylmuramoyl-L-alanyl-D-glutamyl-L-lysyl-D-alanyl-D-alanine ⇌ UMP + N-acetylmuramoyl-L-alanyl-D-glutamyl-L-lysyl-D-alanyl-D-alanine-diphosphoundecaprenol | cytosol | 2.7.8.13 | - | -
rxn03405: UDP-N-acetylglucosamine-N-acetylmuramyl-(pentapeptide)pyrophosphoryl-undecaprenol N-acetylglucosamine transferase | UDP-N-acetylglucosamine + N-acetylmuramoyl-L-alanyl-D-glutamyl-L-lysyl-D-alanyl-D-alanine-diphosphoundecaprenol ⇌ UDP + Undecaprenyl-diphospho-N-acetylmuramoyl-(N-acetylglucosamine)-L-alanyl-D-glutamyl-L-lysyl-D-alanyl-D-alanine | cytosol | 2.4.1.227 | - | -
rxn03406: Undecaprenyl-diphospho-N-acetylmuramoyl-(N-acetylglucosamine)- | ATP + NH3 + Undecaprenyl-diphospho-N-acetylmuramoyl-(N-acetylglucosamine)-L-alanyl-D-glutamyl-L-lysyl-D-alanyl-D-alanine → ADP + Phosphate + H+ + Undecaprenyl-diphospho-N-acetylmuramoyl-(N-acetylglucosamine)-L-alanyl-D-glutaminyl-L-lysyl-D-alanyl-D-alanine | cytosol | 6.3.1.2 | - | -
rxn12239: 4-hydroxy-benzyl-alcohol dehydrogenase | NAD + 4-Hydroxy-benzylalcohol ⇌ NADH + H+ + p-Hydroxybenzaldehyde | cytosol | - | - | -
rxn01346: CTP:Sedoheptulose 7-phosphate 1-phosphotransferase | CTP + Sedoheptulose7-phosphate → CDP + Sedoheptulose 1,7-bisphosphate | cytosol | 2.7.1.11 | - | -
rxn08306: CDP-diacylglycerol synthetase (n-C12:0) | CTP + 1,2-didodecanoyl-sn-glycerol 3-phosphate ⇌ PPi + CDP-1,2-didodecanoylglycerol | cytosol | 2.7.7.41 | - | -
rxn08199: CDP-Diacylglycerol pyrophostatase (n-C12:0) | H2O + CDP-1,2-didodecanoylglycerol → CMP + 1,2-didodecanoyl-sn-glycerol 3-phosphate | cytosol | 3.6.1.26 | - | -
rxn09108: Phosphatidylglycerol synthase (n-C12:0) | Glycerol-3-phosphate + CDP-1,2-didodecanoylglycerol ⇌ CMP + Phosphatidylglycerophosphate didodecanoyl | cytosol | 2.7.8.5 | - | -
rxn09101: phosphatidylglycerol phosphate phosphatase (n-C14:0) | H2O + Phosphatidylglycerophosphate didodecanoyl → Phosphate + H+ + Phosphatidylglycerol didodecanoyl | cytosol | 3.1.3.27 | - | -
rxn08307: CDP-diacylglycerol synthetase (n-C14:0) | CTP + 1,2-ditetradecanoyl-sn-glycerol 3-phosphate ⇌ PPi + CDP-1,2-ditetradecanoylglycerol | cytosol | 2.7.7.41 | - | -
rxn08200: CDP-Diacylglycerol pyrophostatase (n-C14:0) | H2O + CDP-1,2-ditetradecanoylglycerol → CMP + 1,2-ditetradecanoyl-sn-glycerol 3-phosphate | cytosol | 3.6.1.26 | - | -
rxn09109: Phosphatidylglycerol synthase (n-C14:0) | Glycerol-3-phosphate + CDP-1,2-ditetradecanoylglycerol ⇌ CMP + Phosphatidylglycerophosphate ditetradecanoyl | cytosol | 2.7.8.5 | - | -
rxn09102: phosphatidylglycerol phosphate phosphatase (n-C14:0) | H2O + Phosphatidylglycerophosphate ditetradecanoyl → Phosphate + H+ + Phosphatidylglycerol ditetradecanoyl | cytosol | 3.1.3.27 | - | -
rxn08308: CDP-diacylglycerol synthetase (n-C14:1) | CTP + 1,2-ditetradec-7-enoyl-sn-glycerol 3-phosphate ⇌ PPi + CDP-1,2-ditetradec-7-enoylglycerol | cytosol | 2.7.7.41 | - | -
rxn08201: CDP-Diacylglycerol pyrophostatase (n-C14:1) | H2O + CDP-1,2-ditetradec-7-enoylglycerol → CMP + 1,2-ditetradec-7-enoyl-sn-glycerol 3-phosphate | cytosol | 3.6.1.26 | - | -
rxn08085: 1-tetradec-7-enoyl-sn-glycerol 3-phosphate O-acyltransferase (n-C14:1) | Tetradecenoyl-ACP + 1-tetradec-7-enoyl-sn-glycerol 3-phosphate ⇌ ACP + 1,2-ditetradec-7-enoyl-sn-glycerol 3-phosphate | cytosol | 2.3.1.51 | - | -
rxn08089: 1-octadec-7-enoyl-sn-glycerol 3-phosphate O-acyltransferase (n-C18:1) | Octadecenoyl-ACP + 1-octadec-11-enoyl-sn-glycerol 3-phosphate ⇌ ACP + 1,2-dioctadec-11-enoyl-sn-glycerol 3-phosphate | cytosol | 2.3.1.51 | - | -
rxn08548: glycerol-3-phosphate acyltransferase (C14:1) | Glycerol-3-phosphate + Tetradecenoyl-ACP ⇌ ACP + 1-tetradec-7-enoyl-sn-glycerol 3-phosphate | cytosol | 2.3.1.15 | - | -
rxn08552: glycerol-3-phosphate acyltransferase (C18:1) | Glycerol-3-phosphate + Octadecenoyl-ACP ⇌ ACP + 1-octadec-11-enoyl-sn-glycerol 3-phosphate | cytosol | 2.3.1.15 | - | -
rxn08312: CDP-diacylglycerol synthetase (n-C18:1) | CTP + 1,2-dioctadec-11-enoyl-sn-glycerol 3-phosphate ⇌ PPi + CDP-1,2-dioctadec-11-enoylglycerol | cytosol | 2.7.7.41 | - | -
rxn08205: CDP-Diacylglycerol pyrophostatase (n-C18:1) | H2O + CDP-1,2-dioctadec-11-enoylglycerol → CMP + 1,2-dioctadec-11-enoyl-sn-glycerol 3-phosphate | cytosol | 3.6.1.26 | - | -
rxn09114: Phosphatidylglycerol synthase (n-C18:1) | Glycerol-3-phosphate + CDP-1,2-dioctadec-11-enoylglycerol ⇌ CMP + Phosphatidylglycerophosphate dioctadec-11-enoyl | cytosol | 2.7.8.5 | - | -
rxn09107: phosphatidylglycerol phosphate phosphatase (n-C18:1) | H2O + Phosphatidylglycerophosphate dioctadec-11-enoyl → Phosphate + H+ + Phosphatidylglycerol dioctadec-11-enoyl | cytosol | 3.1.3.27 | - | -
rxn09110: Phosphatidylglycerol synthase (n-C14:1) | Glycerol-3-phosphate + CDP-1,2-ditetradec-7-enoylglycerol ⇌ CMP + Phosphatidylglycerophosphate ditetradec-7-enoyl | cytosol | 2.7.8.5 | - | -
rxn09103: phosphatidylglycerol phosphate phosphatase (n-C14:1) | H2O + Phosphatidylglycerophosphate ditetradec-7-enoyl → Phosphate + H+ + Phosphatidylglycerol ditetradec-7-enoyl | cytosol | 3.1.3.27 | - | -
rxn08309: CDP-diacylglycerol synthetase (n-C16:0) | CTP + 1,2-dihexadecanoyl-sn-glycerol 3-phosphate ⇌ PPi + CDP-1,2-dihexadecanoylglycerol | cytosol | 2.7.7.41 | - | -
rxn08202: CDP-Diacylglycerol pyrophostatase (n-C16:0) | H2O + CDP-1,2-dihexadecanoylglycerol → CMP + 1,2-dihexadecanoyl-sn-glycerol 3-phosphate | cytosol | 3.6.1.26 | - | -
rxn09111: Phosphatidylglycerol synthase (n-C16:0) | Glycerol-3-phosphate + CDP-1,2-dihexadecanoylglycerol → CMP + Phosphatidylglycerophosphate dihexadecanoyl | cytosol | 2.7.8.5 | - | -
rxn09104: phosphatidylglycerol phosphate phosphatase (n-C16:0) | H2O + Phosphatidylglycerophosphate dihexadecanoyl → Phosphate + H+ + Phosphatidylglycerol dihexadecanoyl | cytosol | 3.1.3.27 | - | -
rxn08310: CDP-diacylglycerol synthetase (n-C16:1) | CTP + 1,2-dihexadec-9-enoyl-sn-glycerol 3-phosphate ⇌ PPi + CDP-1,2-dihexadec-9-enoylglycerol | cytosol | 2.7.7.41 | - | -
rxn08203: CDP-Diacylglycerol pyrophostatase (n-C16:1) | H2O + CDP-1,2-dihexadec-9-enoylglycerol → CMP + 1,2-dihexadec-9-enoyl-sn-glycerol 3-phosphate | cytosol | 3.6.1.26 | - | -
rxn09112: Phosphatidylglycerol synthase (n-C16:1) | Glycerol-3-phosphate + CDP-1,2-dihexadec-9-enoylglycerol ⇌ CMP + Phosphatidylglycerophosphate dihexadec-9-enoyl | cytosol | 2.7.8.5 | - | -
rxn09105: phosphatidylglycerol phosphate phosphatase (n-C16:1) | H2O + Phosphatidylglycerophosphate dihexadec-9-enoyl → Phosphate + H+ + Phosphatidylglycerol dihexadec-9-enoyl | cytosol | 3.1.3.27 | - | -
rxn08311: CDP-diacylglycerol synthetase (n-C18:0) | CTP + 1,2-dioctadecanoyl-sn-glycerol 3-phosphate ⇌ PPi + CDP-1,2-dioctadecanoylglycerol | cytosol | 2.7.7.41 | - | -
rxn08204: CDP-Diacylglycerol pyrophostatase (n-C18:0) | H2O + CDP-1,2-dioctadecanoylglycerol → CMP + 1,2-dioctadecanoyl-sn-glycerol 3-phosphate | cytosol | 3.6.1.26 | - | -
rxn09113: Phosphatidylglycerol synthase (n-C18:0) | Glycerol-3-phosphate + CDP-1,2-dioctadecanoylglycerol ⇌ CMP + Phosphatidylglycerophosphate dioctadecanoyl | cytosol | 2.7.8.5 | - | -
rxn09106: phosphatidylglycerol phosphate phosphatase (n-C18:0) | H2O + Phosphatidylglycerophosphate dioctadecanoyl → Phosphate + H+ + Phosphatidylglycerol dioctadecanoyl | cytosol | 3.1.3.27 | - | -
rxn09237: ribonucleoside-triphosphate reductase (CTP) (flavodoxin) | CTP + flavodoxin (reduced) ⇌ H2O + dCTP + flavodoxin (oxidized) | cytosol | - | - | -
rxn08519: flavodoxin reductase (NADPH) | NADPH + H+ + flavodoxin (oxidized) ⇌ NADP + flavodoxin (reduced) | cytosol | 1.18.1.2 | - | -
rxn09235: ribonucleoside-triphosphate reductase (ATP) (flavodoxin) | ATP + flavodoxin (reduced) ⇌ H2O + dATP + flavodoxin (oxidized) | cytosol | - | - | -
rxn90003 | H+ + dATP + 3-Phosphoglycerate ⇌ dADP + 1,3-Bisphospho-D-glycerate | cytosol | 2.7.2.3 | - | -
rxn90002 | H+ + 3-Phosphoglycerate + dGTP ⇌ 1,3-Bisphospho-D-glycerate + dGDP | cytosol | 2.7.2.3 | - | -
rxn09616: mevalonate kinase (ctp) | CTP + Mevalonic acid → CDP + 5-phosphomevalonate | cytosol | 2.7.1.36 | - | -
rxn10003: phosphopantothenate-cysteine ligase | CTP + L-Cysteine + 4-phosphopantothenate → Phosphate + H+ + CDP + (R)-4'-Phosphopantothenoyl-L-cysteine | cytosol | 6.3.2.5 | - | -
rxn10220: isoheptadecanoyl-phosphatidate cytidylyltransferase | CTP + 1,2-diisoheptadecanoyl-sn-glycerol 3-phosphate ⇌ PPi + CDP-1,2-diisoheptadecanoylglycerol | cytosol | 2.7.7.41 | - | -
rxn10259: isoheptadecanoyl-CDPdiacylglycerol:sn-glycerol-3-phosphate 3-phosphatidyltransferase | Glycerol-3-phosphate + CDP-1,2-diisoheptadecanoylglycerol → CMP + Diisoheptadecanoylphosphatidylglycerophosphate | cytosol | 2.7.8.5 | - | -
rxn10265: isoheptadecanoyl-Phosphatidylglycerophosphate phosphohydrolase | H2O + Diisoheptadecanoylphosphatidylglycerophosphate → Phosphate + H+ + Diisoheptadecanoylphosphatidylglycerol | cytosol | 3.1.3.27 | - | -
rxn10221: anteisoheptadecanoyl-phosphatidate cytidylyltransferase | CTP + 1,2-dianteisoheptadecanoyl-sn-glycerol 3-phosphate ⇌ PPi + CDP-1,2-dianteisoheptadecanoylglycerol | cytosol | 2.7.7.41 | - | -
rxn10260: anteisoheptadecanoyl-CDPdiacylglycerol:sn-glycerol-3-phosphate 3-phosphatidyltransferase | Glycerol-3-phosphate + CDP-1,2-dianteisoheptadecanoylglycerol → CMP + Dianteisoheptadecanoylphosphatidylglycerophosphate | cytosol | 2.7.8.5 | - | -
rxn10266: anteisoheptadecanoyl-Phosphatidylglycerophosphate phosphohydrolase | H2O + Dianteisoheptadecanoylphosphatidylglycerophosphate → Phosphate + H+ + Dianteisoheptadecanoylphosphatidylglycerol | cytosol | 3.1.3.27 | - | -
rxn10222: isotetradecanoyl-phosphatidate cytidylyltransferase | CTP + 1,2-diisotetradecanoyl-sn-glycerol 3-phosphate ⇌ PPi + CDP-1,2-diisotetradecanoylglycerol | cytosol | 2.7.7.41 | - | -
rxn10261: isotetradecanoyl-CDPdiacylglycerol:sn-glycerol-3-phosphate 3-phosphatidyltransferase | Glycerol-3-phosphate + CDP-1,2-diisotetradecanoylglycerol → CMP + Diisotetradecanoylphosphatidylglycerophosphate | cytosol | 2.7.8.5 | - | -
rxn10267: isotetradecanoyl-Phosphatidylglycerophosphate phosphohydrolase | H2O + Diisotetradecanoylphosphatidylglycerophosphate → Phosphate + H+ + Diisotetradecanoylphosphatidylglycerol | cytosol | 3.1.3.27 | - | -
rxn10223: isopentadecanoyl-phosphatidate cytidylyltransferase | CTP + 1,2-diisopentadecanoyl-sn-glycerol 3-phosphate ⇌ PPi + CDP-1,2-diisopentadecanoylglycerol | cytosol | 2.7.7.41 | - | -
rxn10262: isopentadecanoyl-CDPdiacylglycerol:sn-glycerol-3-phosphate 3-phosphatidyltransferase | Glycerol-3-phosphate + CDP-1,2-diisopentadecanoylglycerol → CMP + Diisopentadecanoylphosphatidylglycerophosphate | cytosol | 2.7.8.5 | - | -
rxn10268: isopentadecanoyl-Phosphatidylglycerophosphate phosphohydrolase | H2O + Diisopentadecanoylphosphatidylglycerophosphate → Phosphate + H+ + Diisopentadecanoylphosphatidylglycerol | cytosol | 3.1.3.27 | - | -
rxn10224: anteisopentadecanoyl-phosphatidate cytidylyltransferase | CTP + 1,2-dianteisopentadecanoyl-sn-glycerol 3-phosphate ⇌ PPi + CDP-1,2-dianteisopentadecanoylglycerol | cytosol | 2.7.7.41 | - | -
rxn10263: anteisopentadecanoyl-CDPdiacylglycerol:sn-glycerol-3-phosphate 3-phosphatidyltransferase | Glycerol-3-phosphate + CDP-1,2-dianteisopentadecanoylglycerol → CMP + Dianteisopentadecanoylphosphatidylglycerophosphate | cytosol | 2.7.8.5 | - | -
rxn10269: anteisopentadecanoyl-Phosphatidylglycerophosphate phosphohydrolase | H2O + Dianteisopentadecanoylphosphatidylglycerophosphate → Phosphate + H+ + Dianteisopentadecanoylphosphatidylglycerol | cytosol | 3.1.3.27 | - | -
rxn10225: isohexadecanoyl-phosphatidate cytidylyltransferase | CTP + 1,2-diisohexadecanoyl-sn-glycerol 3-phosphate ⇌ PPi + CDP-1,2-diisohexadecanoylglycerol | cytosol | 2.7.7.41 | - | -
rxn10264: isohexadecanoyl-CDPdiacylglycerol:sn-glycerol-3-phosphate 3-phosphatidyltransferase | Glycerol-3-phosphate + CDP-1,2-diisohexadecanoylglycerol → CMP + Diisohexadecanoylphosphatidylglycerophosphate | cytosol | 2.7.8.5 | - | -
rxn10270: isohexadecanoyl-Phosphatidylglycerophosphate phosphohydrolase | H2O + Diisohexadecanoylphosphatidylglycerophosphate → Phosphate + H+ + Diisohexadecanoylphosphatidylglycerol | cytosol | 3.1.3.27 | - | -
rxn00558: D-Glucose-6-phosphate ketol-isomerase | D-glucose-6-phosphate ⇌ D-fructose-6-phosphate | cytosol | 5.3.1.9 | - | -
rxn00559: D-Mannose-6-phosphate ketol-isomerase | D-mannose-6-phosphate ⇌ D-fructose-6-phosphate | cytosol | 5.3.1.8 | - | -
rxn00955: S-(5-deoxy-D-ribos-5-yl)-L-homocysteine homocysteine-lyase | H2O + S-Ribosylhomocysteine → D-Ribose + Homocysteine | cytosol | 4.4.1.21 | - | -
rxn01237: butanoate:NAD+ delta2-oxidoreductase | NADH + H+ + 2-Butenoate → NAD + Butyrate | cytosol | 1.3.1.31 | - | -
rxn01241: Dihydrolipoamide:NAD+ oxidoreductase | NAD + Dihydrolipoamide ⇌ NADH + H+ + Lipoamide | cytosol | 1.8.1.4 | - | -
rxn01562: Pyrimidine-5'-nucleotide phosphoribo(deoxyribo)hydrolase | H2O + Pyrimidine 5'-nucleotide → 3 H+ + ribose-5-phosphate + Pyrimidine | cytosol | 3.2.2.10 | - | -
rxn04678: D-Sedoheptulose-7-phosphate:thiamin diphosphate | TPP + Sedoheptulose7-phosphate ⇌ ribose-5-phosphate + 2-(1,2-Dihydroxyethyl)-TPP | cytosol | 2.2.1.1 | - | -
rxn04676: D-xylulose-5-phosphate:thiamin diphosphate | TPP + D-Xylulose5-phosphate ⇌ Glyceraldehyde3-phosphate + 2-(1,2-Dihydroxyethyl)-TPP | cytosol | 2.2.1.1, 2.2.1.3 | - | -
rxn01650: Pyrimidine-nucleoside:orthophosphate alpha-D-ribosyltransferase | Phosphate + N-D-Ribosylpyrimidine ⇌ Pyrimidine + Ribose 1-phosphate | cytosol | 2.4.2.2 | - | -
rxn01684: Purine nucleoside:orthophosphate ribosyltransferase | Phosphate + H+ + Nebularine ⇌ Purine + Ribose 1-phosphate | cytosol | 2.4.2.1 | - | -
rxn01741: Shikimate:NADP+ 5-oxidoreductase | NADPH + H+ + 5-Dehydroshikimate → NADP + Shikimate | cytosol | 1.1.1.25 | - | -
rxn02023: (R)-10-Hydroxystearate 10-hydro-lyase | H2O + Oleate → (R)-10-Hydroxystearate | cytosol | 4.2.1.53 | - | -
rxn02138: dTDPglucose 4-epimerase | dTDPglucose ⇌ dTDP-galactose | cytosol | 5.1.3.2 | - | -
rxn02195: 3'-Ribonucleotide phosphohydrolase | H2O + 3'-Ribonucleotide → Phosphate + H+ + Ribonucleoside | cytosol | 3.1.3.6 | - | -
rxn02454: Nucleoside-2',3'-cyclic-phosphate 3'-nucleotidohydrolase | H2O + 2',3'-Cyclic nucleotide → Nucleoside 3'-phosphate | cytosol | 3.1.4.16 | - | -
rxn02776: S-Adenosyl-L-methionine:uroporphyrin-III C-methyltransferase | 2 S-Adenosyl-L-methionine + 2 H+ + Uroporphyrin III ⇌ 2 S-Adenosyl-homocysteine + Sirohydrochlorin | cytosol | 2.1.1.107 | - | -
rxn09557: uroporphyrinogen methyltransferase | 2 S-Adenosyl-L-methionine + UroporphyrinogenIII ⇌ 2 S-Adenosyl-homocysteine + 4 H+ + Sirohydrochlorin | cytosol | 2.1.1.107 | - | -
rxn12221: sirohydrochlorin ferrochelatase | Fe2+ + Sirohydrochlorin ⇌ 2 H+ + Siroheme | cytosol | - | - | -
rxn02875: N-Acetylmuramoyl-Ala amidohydrolase | H2O + N-Acetylmuramoyl-Ala ⇌ L-Alanine + N-Acetyl-D-muramoate | cytosol | 3.5.1.28 | - | -
rxn14346: N-Acetylmuramoyl-Ala amidohydrolase | H2O + N-Acetylmuramoyl-Ala ⇌ L-Alanine + N-Acetylmuramate | cytosol | 3.5.1.28 | - | -
rxn02922: Trihexosylceramide N-acetylhexosaminohydrolase | H2O + Globoside → N-Acetyl-D-chondrosamine + Trihexosylceramide | cytosol | 3.2.1.52 | - | -
rxn02936: 3-Phospho-D-erythronate hydro-lyase | 3-Phospho-D-erythronate ⇌ H2O + Phosphoenol-4-deoxy-3-tetrulosonate | cytosol | 4.2.1.11 | - | -
rxn03264: ATP:L-methione S-adenosyltransferase | H2O + ATP + Selenomethionine ⇌ Phosphate + PPi + Se-Adenosylselenomethionine | cytosol | 2.5.1.6 | - | -
rxn03269: dTDP-6-deoxy-L-mannose:NADP+ 4-oxidoreductase | NADPH + H+ + GDP-4-oxo-L-rhamnose → NADP + GDP-L-rhamnose | cytosol | 1.1.1.133 | - | -
rxn03282 | NAD + 5beta-Cholestane-3alpha,7alpha,26-triol ⇌ NADH + H+ + 3alpha,7alpha-Dihydroxy-5beta-cholestan-26-al | cytosol | 1.1.1.1 | - | -
rxn03374: Selenocystathionine Lysteine-lyase (deaminating) | H2O + Selenocystathionine ⇌ NH3 + 2-Oxobutyrate + Selenocysteine | cytosol | 4.4.1.1 | - | -
rxn03409: Undecaprenyl-diphospho-N-acetylmuramoyl-(N-acetylglucosamine)- | ATP + NH3 + Undecaprenyl-diphospho-N-acetylmuramoyl--N-acetylglucosamine-L-ala-D-glu-meso-2-6-diaminopimeloyl-D-ala-D-ala → ADP + Phosphate + H+ + Undecaprenyl-diphospho-N-acetylmuramoyl-(N-acetylglucosamine)-L-alanyl-D-glutaminyl-meso-2,6-diaminopimeloyl-D-alanyl-D-alanine | cytosol | 6.3.1.2 | - | -
rxn03465: Acylneuraminyl hydrolase | H2O + GQ1 → Neu5Ac + GT1b | cytosol | 3.2.1.18 | - | -
rxn03467 | H2O + GT1b → Neu5Ac + GD1b | cytosol | 3.2.1.18 | - | -
rxn03548 | trans-3-Chloro-2-propene-1-ol → 2 H+ + 3-Chloroallyl aldehyde | cytosol | 1.1.1.1 | - | -
rxn03549 | cis-3-Chloro-2-propene-1-ol → 2 H+ + 3-Chloroallyl aldehyde | cytosol | 1.1.1.1 | - | -
rxn03891: trans-hexaprenyltranstransferase | Isopentenyldiphosphate + all-trans-Hexaprenyl diphosphate → PPi + all-trans-Heptaprenyl diphosphate | cytosol | 2.5.1.30 | - | -
rxn12008 | Isopentenyldiphosphate + all-trans-Heptaprenyl diphosphate → PPi + Farnesylfarnesylgeraniol | cytosol | 2.5.1.- | - | -
rxn05028: (E)-octaprenyl-diphosphate:isopentenyl-diphosphate | Isopentenyldiphosphate + Farnesylfarnesylgeraniol → PPi + Solanesyl diphosphate | cytosol | 2.5.1.11 | - | -
rxn14012: (E)-nonaprenyl-diphosphate:isopentenyl-diphosphatenonaprenyltranstransferase | Isopentenyldiphosphate + Solanesyl diphosphate → PPi + all trans Decaprenyl diphosphate | cytosol | 2.5.1.- | - | -
rxn05030: di-trans,poly-cis-decaprenyl-diphosphate:isopentenyl-diphosphate | Isopentenyldiphosphate + all trans Decaprenyl diphosphate → PPi + Bactoprenyl diphosphate | cytosol | 2.5.1.31 | - | -
rxn08958: murein polymerizing transglycosylase 2 (three linked units) | Undecaprenyl-diphospho-N-acetylmuramoyl--N-acetylglucosamine-L-ala-D-glu-meso-2-6-diaminopimeloyl-D-ala-D-ala + two linked disacharide pentapeptide murein units (uncrosslinked, middle of chain) ⇌ Bactoprenyl diphosphate + three linked disacharide pentapeptide murein units (uncrosslinked, middle of chain) | cytosol | - | - | -
rxn08889: murein crosslinking transpeptidase 1A:(A2pm->D-ala) (periplasm) | three linked disacharide pentapeptide murein units (uncrosslinked, middle of chain) ⇌ 2 D-Alanine + three disacharide linked murein units (pentapeptide crosslinked tetrapeptide (A2pm->D-ala) tetrapeptide corsslinked tetrapeptide (A2pm->D-ala)) (middle of chain) | cytosol | - | - | -
rxn08890: murein D,D-carboxypeptidase (murein5px4p) (periplasm) | H2O + two disacharide linked murein units, pentapeptide crosslinked tetrapeptide (A2pm->D-ala) (middle of chain) ⇌ D-Alanine + two disacharide linked murein units, tetrapeptide corsslinked tetrapeptide (A2pm->D-ala) (middle of chain) | cytosol | 3.4.16.4 | - | -
rxn08891: murein D,D-carboxypeptidase (murein5px4px4p) (periplasm) | H2O + three disacharide linked murein units (pentapeptide crosslinked tetrapeptide (A2pm->D-ala) tetrapeptide corsslinked tetrapeptide (A2pm->D-ala)) (middle of chain) ⇌ D-Alanine + three disacharide linked murein units (tetrapeptide crosslinked tetrapeptide (A2pm->D-ala) & tetrapeptide corsslinked tetrapeptide (A2pm->D-ala)) (middle of chain) | cytosol | 3.4.16.4 | - | -
rxn08892: murein D,D-carboxypeptidase (murein5p5p) (periplasm) | H2O + two linked disacharide pentapeptide murein units (uncrosslinked, middle of chain) ⇌ D-Alanine + two linked disacharide pentapeptide and tetrapeptide murein units (uncrosslinked, middle of chain) | cytosol | 3.4.16.4 | - | -
rxn08893: murein D,D-carboxypeptidase (murein5p4p) (periplasm) | H2O + two linked disacharide pentapeptide and tetrapeptide murein units (uncrosslinked, middle of chain) ⇌ D-Alanine + two linked disacharide tetrapeptide murein units (uncrosslinked, middle of chain) | cytosol | 3.4.16.4 | - | -
rxn08894: murein D,D-carboxypeptidase (murein5p3p) (periplasm) | H2O + two linked disacharide pentapeptide and tripeptide murein units (uncrosslinked, middle of chain) ⇌ D-Alanine + two linked disacharide tetrapeptide and tripeptide murein units (uncrosslinked, middle of chain) | cytosol | 3.4.16.4 | - | -
rxn08927: murein L,D-carboxypeptidase (murein4p4p) (periplasm) | H2O + two linked disacharide tetrapeptide murein units (uncrosslinked, middle of chain) ⇌ D-Alanine + two linked disacharide tetrapeptide and tripeptide murein units (uncrosslinked, middle of chain) | cytosol | 3.4.17.13 | - | -
rxn08929: murein L,D-carboxypeptidase (murein4p3p) (periplasm) | H2O + two linked disacharide tetrapeptide and tripeptide murein units (uncrosslinked, middle of chain) ⇌ D-Alanine + two linked disacharide tripeptide murein units (uncrosslinked, middle of chain) | cytosol | 3.4.17.13 | - | -
rxn08897: murein D,D-endopeptidase (murein5px4p) (periplasm) | H2O + two disacharide linked murein units, pentapeptide crosslinked tetrapeptide (A2pm->D-ala) (middle of chain) ⇌ two linked disacharide pentapeptide and tetrapeptide murein units (uncrosslinked, middle of chain) | cytosol | - | - | -
rxn04137: L-serine:NADP+ 3-oxidoreductase | NADPH + H+ + 2-Aminomalonate semialdehyde → NADP + L-Serine | cytosol | 1.1.1.276 | - | -
rxn04943: L-iditol:NAD+ 2-oxidoreductase | NADH + H+ + L-Sorbose → NAD + L-Iditol | cytosol | 1.1.1.14 | - | -
rxn04952: L-aspartate:NAD+ oxidoreductase (deaminating) | NADH + NH3 + Oxaloacetate + H+ → H2O + NAD + L-Aspartate | cytosol | 1.4.1.21 | - | -
rxn04953: L-aspartate:NADP+ oxidoreductase (deaminating) | NADPH + NH3 + Oxaloacetate + H+ → H2O + NADP + L-Aspartate | cytosol | 1.4.1.21 | - | -
rxn05050: 5'-ribonucleotide phosphohydrolase | H2O + 5'-Ribonucleotide → Phosphate + H+ + Ribonucleoside | cytosol | 3.1.3.5 | - | -
rxn05247: FACOAL140(ISO) | ATP + CoA + H+ + fa1 → PPi + AMP + fa1coa | cytosol | 6.2.1.3 | - | -
rxn05269: G3POA_BS | Glycerol-3-phosphate + 0.1 Palmitoyl-CoA + 0.03 strcoa + 0.03 Myristoyl-CoA + 0.07 fa11coa + 0.17 fa12coa + 0.01 fa1coa + 0.2 fa3coa + 0.34 fa4coa + 0.05 fa6coa ⇌ CoA + 0.01 1ag3p_BS | cytosol | 2.3.1.15 | - | -